AMP biosynthesis via de novo pathway in Lachancea meyersii CBS 8951

Class: Purine metabolism. Proteins placed by automatic annotation (unreviewed entries).

Sub-pathway: AMP from IMP
Step 1 of 2: adenylosuccinate synthase (EC 6.3.4.4). Genes: LAME_0F15676G (A0A1G4JYL2)
  IMP + L-aspartate + GTP = N(6)-(1,2-dicarboxyethyl)-AMP + GDP + phosphate + 2 H(+) [RHEA:15753]
Step 2 of 2: adenylosuccinate lyase (EC 4.3.2.2). Genes: LAME_0A02652G (A0A1G4INA4)
  N(6)-(1,2-dicarboxyethyl)-AMP = fumarate + AMP [RHEA:16853]
  (2S)-2-[5-amino-1-(5-phospho-beta-D-ribosyl)imidazole-4-carboxamido]succinate = 5-amino-1-(5-phospho-beta-D-ribosyl)imidazole-4-carboxamide + fumarate [RHEA:23920]
